A KEGG organism pathway
Organism: Campylobacter cuniculorum (Prokaryotes > Bacteria > Campylobacterota > Campylobacter)
Derived from the reference map by orthology, which does not show that the pathway is active here.

[Genes]
  fliE (CCUN_0113): flagellar proximal rod protein [K02408]
  fliF (CCUN_1799): flagellar MS-ring protein [K02409]
  fliG (CCUN_1798): flagellar motor switch protein FliG [K02410]
  fliH (CCUN_1797): flagellar export apparatus, flagellar assembly protein FliH [K02411]
  fliI (CCUN_0086): flagellar export apparatus, flagellum-specific ATP synthase FliI [K02412; EC 7.4.2.8]
  fliK (CCUN_1594): flagellar hook-length control protein [K02414]
  fliL (CCUN_0553): flagellar basal body-associated protein [K02415]
  fliM (CCUN_1649): flagellar motor switch protein [K02416]
  fliN (CCUN_1629): flagellar motor switch protein [K02417]
  fliY (CCUN_1648): flagellar motor switch protein [K02417]
  fliP (CCUN_0813): flagellar export apparatus, flagellar biosynthetic protein FliP [K02419]
  fliQ (CCUN_0238): flagellar export apparatus, flagellar basal body protein FliQ [K02420]
  fliR (CCUN_1501): flagellar export apparatus, flagellar biosynthetic protein FliR [K02421]
  flhA (CCUN_0982): flagellar export apparatus, flagellar biosynthetic protein FlhA [K02400]
  flhB (CCUN_0330): flagellar export apparatus, flagellar biosynthetic protein FlhB [K02401]
  flgA (CCUN_0899): flagellar basal body P-ring biosynthesis protein [K02386]
  flgB (CCUN_0111): flagellar proximal rod protein [K02387]
  flgC (CCUN_0112): flagellar proximal rod protein [K02388]
  flgD (CCUN_1593): flagellar hook assembly protein [K02389]
  flgE (CCUN_1592): flagellar hook protein [K02390]
  flgE2 (CCUN_0380): flagellar hook protein, epsilonproteobacterial variant [K02390]
  flgG2 (CCUN_0950): flagellar basal body rod protein [K02391]
  flgG (CCUN_0951): flagellar basal body rod protein [K02392]
  flgH (CCUN_0789): flagellar L-ring protein [K02393]
  flgI (CCUN_0350): flagellar P-ring protein [K02394]
  CCUN_0349: hypothetical protein, possible flagellar protein FlgJ [K02395]
  flgK (CCUN_0346): flagellar hook-associated protein [K02396]
  flgL (CCUN_0968): flagellar hook-associated protein [K02397]
  flgP (CCUN_1272): LPP20 family lipoprotein [K09860]
  flgQ (CCUN_1271): flagellar-associated protein FlgQ [K24346]
  flaC (CCUN_0934): flagellar secreted protein [K02406]
  flaB (CCUN_1336): flagellin [K02406]
  flaA (CCUN_0337): flagellin [K02406]
  fliD (CCUN_1738): flagellar filament cap protein [K02407]
  fliS (CCUN_1739): flagellar protein FliS [K02422]
  motA (CCUN_0332): flagellar motor protein [K02556]
  motB (CCUN_0331): flagellar motor protein [K02557]
  CCUN_0607: hypothetical protein (OmpA/MotB domain) [K02557]
  CCUN_1073: putative amino acid ABC transporter, periplasmic amino acid-binding protein [K02424]
  CCUN_1072: putative amino acid ABC transporter, periplasmic amino acid-binding protein [K02424]
  rpoD (CCUN_0949): RNA polymerase sigma70 factor [K03086]
  rpoN (CCUN_1332): RNA polymerase sigma54 factor [K03092]
  fliA (CCUN_1650): RNA polymerase sigma28 factor [K02405]

This pathway is Flagellar assembly - Campylobacter cuniculorum.
KEGG pathway ccun02040
Class: Cellular Processes > Cell motility
